Vesicle trafficking > endocytic trafficking > ESCRT-mediated sorting > ESCRT-I complex > component VPS28
Oryza sativa ssp. indica, MapMan bin assignment (PLAZA 5.0)

Identifier: 22.4.1.1.2
Parent bin: Vesicle trafficking > endocytic trafficking > ESCRT-mediated sorting > ESCRT-I complex

Genes assigned to this bin (1):
- OsR498G0102101700.01
